RNA biosynthesis > DNA-dependent RNA polymerase (Pol) complexes > Pol IV catalytic components
Selaginella moellendorffii, MapMan bin assignment (PLAZA 5.0)

Identifier: 15.1.4
Parent bin: RNA biosynthesis > DNA-dependent RNA polymerase (Pol) complexes
Child terms with annotated genes: RNA biosynthesis > DNA-dependent RNA polymerase (Pol) complexes > Pol IV catalytic components > subunit 1 (1)

RNA biosynthesis > DNA-dependent RNA polymerase (Pol) complexes > Pol IV catalytic components > subunit 1 (1):
- SMO137G0241
